A KEGG organism pathway
Organism: Streptomyces actuosus (Prokaryotes > Bacteria > Actinomycetota > Streptomyces)
Derived from the reference map by orthology, which does not show that the pathway is active here.
Only part of this genome's gene assignments is listed here.

Reaction sequence 1 (genes listed for only part of it)
1. L-Leucine <=> 4-Methyl-2-oxopentanoate. L-Leucine + 2-Oxoglutarate <=> 4-Methyl-2-oxopentanoate + L-Glutamate (R01090, EC 2.6.1.42). Catalysed by branched-chain amino acid aminotransferase: DMT42_06675, DMT42_27555.
2. 4-Methyl-2-oxopentanoate + Enzyme N6-(lipoyl)lysine => [Dihydrolipoyllysine-residue (2-methylpropanoyl)transferase] S-(3-methylbutanoyl)dihydrolipoyllysine. 4-Methyl-2-oxopentanoate + Thiamin diphosphate <=> 3-Methyl-1-hydroxybutyl-ThPP + CO2 (R07601, EC 1.2.4.4). Catalysed by 2-oxoisovalerate dehydrogenase E1 component subunit alpha: pdhA (DMT42_19980), pdhA (DMT42_20055); 2-oxoisovalerate dehydrogenase E1 component subunit beta: DMT42_19985, DMT42_20060. Then: 3-Methyl-1-hydroxybutyl-ThPP + Enzyme N6-(lipoyl)lysine <=> [Dihydrolipoyllysine-residue (2-methylpropanoyl)transferase] S-(3-methylbutanoyl)dihydrolipoyllysine + Thiamin diphosphate (R07602, EC 1.2.4.4). Catalysed by 2-oxoisovalerate dehydrogenase E1 component subunit alpha: pdhA; 2-oxoisovalerate dehydrogenase E1 component subunit beta: DMT42_19985, DMT42_20060.
3. [Dihydrolipoyllysine-residue (2-methylpropanoyl)transferase] S-(3-methylbutanoyl)dihydrolipoyllysine => 3-Methylbutanoyl-CoA + Enzyme N6-(dihydrolipoyl)lysine. 3-Methylbutanoyl-CoA + Enzyme N6-(dihydrolipoyl)lysine <=> CoA + [Dihydrolipoyllysine-residue (2-methylpropanoyl)transferase] S-(3-methylbutanoyl)dihydrolipoyllysine (R04097, EC 2.3.1.168). Catalysed by 2-oxoisovalerate dehydrogenase E2 component (dihydrolipoyl transacylase): DMT42_19990, DMT42_20065.
4. Enzyme N6-(dihydrolipoyl)lysine => Enzyme N6-(lipoyl)lysine. Enzyme N6-(dihydrolipoyl)lysine + NAD+ <=> Enzyme N6-(lipoyl)lysine + NADH + H+ (R07618, EC 1.8.1.4). Catalysed by dihydrolipoyl dehydrogenase: lpdA (DMT42_10975), lpdA (DMT42_29925), lpdA (DMT42_31140).
5. From the product of step 3: 3-Methylbutanoyl-CoA => 3-Methylcrotonyl-CoA. 3-Methylbutanoyl-CoA + FAD <=> 3-Methylcrotonyl-CoA + FADH2 (R04095, EC 1.3.8.7). Catalysed by acyl-CoA dehydrogenase: DMT42_07505, DMT42_29490.
6. 3-Methylcrotonyl-CoA => 3-Methylglutaconyl-CoA. ATP + 3-Methylcrotonyl-CoA + HCO3- <=> ADP + Orthophosphate + 3-Methylglutaconyl-CoA (R04138, EC 6.4.1.4). Catalysed by 3-methylcrotonyl-CoA carboxylase alpha subunit: DMT42_14630; 3-methylcrotonyl-CoA carboxylase beta subunit: DMT42_14625.
7. 3-Methylglutaconyl-CoA <=> (S)-3-Hydroxy-3-methylglutaryl-CoA. Reaction R02085.
8. (S)-3-Hydroxy-3-methylglutaryl-CoA => Acetoacetate. (S)-3-Hydroxy-3-methylglutaryl-CoA <=> Acetyl-CoA + Acetoacetate (R01360, EC 4.1.3.4). Catalysed by hydroxymethylglutaryl-CoA lyase: DMT42_14635.

Further reactions
- Propanoyl-CoA => (S)-Methylmalonyl-CoA. ATP + Propanoyl-CoA + HCO3- <=> ADP + Orthophosphate + (S)-Methylmalonyl-CoA (R01859, EC 6.4.1.3). Catalysed by propionyl-CoA carboxylase alpha subunit: DMT42_17355; acetyl-CoA/propionyl-CoA/long-chain acyl-CoA carboxylase, biotin carboxylase, biotin carboxyl carrier protein: DMT42_11875, DMT42_24505; propionyl-CoA/long-chain acyl-CoA carboxylase carboxyl transferase subunit: DMT42_24525.
- (S)-Methylmalonyl-CoA <=> (R)-Methylmalonyl-CoA. (R)-Methylmalonyl-CoA <=> (S)-Methylmalonyl-CoA (R02765, EC 5.1.99.1). Catalysed by methylmalonyl-CoA/ethylmalonyl-CoA epimerase: DMT42_22445, mce (DMT42_26775).
- (R)-Methylmalonyl-CoA <=> Succinyl-CoA (R00833, EC 5.4.99.2). Catalysed by methylmalonyl-CoA mutase, N-terminal domain: DMT42_24265.
- 3-Methyl-2-oxobutanoic acid + Thiamin diphosphate => 2-Methyl-1-hydroxypropyl-ThPP. 3-Methyl-2-oxobutanoic acid + Thiamin diphosphate <=> 2-Methyl-1-hydroxypropyl-ThPP + CO2 (R07599, EC 1.2.4.4). Catalysed by 2-oxoisovalerate dehydrogenase E1 component subunit alpha: pdhA; 2-oxoisovalerate dehydrogenase E1 component subunit beta: DMT42_19985, DMT42_20060.
- 2-Methyl-1-hydroxypropyl-ThPP + Enzyme N6-(lipoyl)lysine <=> [Dihydrolipoyllysine-residue (2-methylpropanoyl)transferase] S-(2-methylpropanoyl)dihydrolipoyllysine + Thiamin diphosphate (R07600, EC 1.2.4.4). Catalysed by 2-oxoisovalerate dehydrogenase E1 component subunit alpha: pdhA; 2-oxoisovalerate dehydrogenase E1 component subunit beta: DMT42_19985, DMT42_20060.
- (S)-3-Methyl-2-oxopentanoic acid + Thiamin diphosphate => 2-Methyl-1-hydroxybutyl-ThPP. (S)-3-Methyl-2-oxopentanoic acid + Thiamin diphosphate <=> 2-Methyl-1-hydroxybutyl-ThPP + CO2 (R07603, EC 1.2.4.4). Catalysed by 2-oxoisovalerate dehydrogenase E1 component subunit alpha: pdhA; 2-oxoisovalerate dehydrogenase E1 component subunit beta: DMT42_19985, DMT42_20060.
- Enzyme N6-(lipoyl)lysine + 2-Methyl-1-hydroxybutyl-ThPP => [Dihydrolipoyllysine-residue (2-methylpropanoyl)transferase] S-(2-methylbutanoyl)dihydrolipoyllysine + Thiamin diphosphate. 2-Methyl-1-hydroxybutyl-ThPP + Enzyme N6-(lipoyl)lysine <=> [Dihydrolipoyllysine-residue (2-methylpropanoyl)transferase] S-(2-methylbutanoyl)dihydrolipoyllysine + Thiamin diphosphate (R07604, EC 1.2.4.4). Catalysed by 2-oxoisovalerate dehydrogenase E1 component subunit alpha: pdhA; 2-oxoisovalerate dehydrogenase E1 component subunit beta: DMT42_19985, DMT42_20060.
- [Dihydrolipoyllysine-residue (2-methylpropanoyl)transferase] S-(2-methylbutanoyl)dihydrolipoyllysine => (S)-2-Methylbutanoyl-CoA + Enzyme N6-(dihydrolipoyl)lysine. (S)-2-Methylbutanoyl-CoA + Enzyme N6-(dihydrolipoyl)lysine <=> CoA + [Dihydrolipoyllysine-residue (2-methylpropanoyl)transferase] S-(2-methylbutanoyl)dihydrolipoyllysine (R03174, EC 2.3.1.168). Catalysed by 2-oxoisovalerate dehydrogenase E2 component (dihydrolipoyl transacylase): DMT42_19990, DMT42_20065.
- (S)-2-Methylbutanoyl-CoA => 2-Methylbut-2-enoyl-CoA. (S)-2-Methylbutanoyl-CoA + Acceptor <=> 2-Methylbut-2-enoyl-CoA + Reduced acceptor (R03172, EC 1.3.8.5, 1.3.8.7). Catalysed by acyl-CoA dehydrogenase: DMT42_07505, DMT42_29490; short-chain 2-methylacyl-CoA dehydrogenase: DMT42_14640.
- 2-Methylbut-2-enoyl-CoA => (2S,3S)-3-Hydroxy-2-methylbutanoyl-CoA. (2S,3S)-3-Hydroxy-2-methylbutanoyl-CoA <=> 2-Methylbut-2-enoyl-CoA + H2O (R04204, EC 4.2.1.17). Catalysed by enoyl-CoA hydratase: DMT42_27145; 3-hydroxyacyl-CoA dehydrogenase / enoyl-CoA hydratase / 3-hydroxybutyryl-CoA epimerase: DMT42_32335.
- (2S,3S)-3-Hydroxy-2-methylbutanoyl-CoA <=> 2-Methylacetoacetyl-CoA. (2S,3S)-3-Hydroxy-2-methylbutanoyl-CoA + NAD+ <=> 2-Methylacetoacetyl-CoA + NADH + H+ (R04203, EC 1.1.1.35). Catalysed by 3-hydroxyacyl-CoA dehydrogenase / enoyl-CoA hydratase / 3-hydroxybutyryl-CoA epimerase: DMT42_32335.
- 2-Methylacetoacetyl-CoA => Propanoyl-CoA + Acetyl-CoA. Propanoyl-CoA + Acetyl-CoA <=> CoA + 2-Methylacetoacetyl-CoA (R00927, EC 2.3.1.16). Catalysed by acetyl-CoA acyltransferase: DMT42_05555, DMT42_29630.
- Acetyl-CoA <=> Acetoacetyl-CoA. 2 Acetyl-CoA <=> CoA + Acetoacetyl-CoA (R00238, EC 2.3.1.16, 2.3.1.9). Catalysed by acetyl-CoA C-acetyltransferase: DMT42_16170, DMT42_26780, DMT42_32330; acetyl-CoA acyltransferase: DMT42_05555, DMT42_29630.
- [Dihydrolipoyllysine-residue (2-methylpropanoyl)transferase] S-(2-methylpropanoyl)dihydrolipoyllysine => 2-Methylpropanoyl-CoA + Enzyme N6-(dihydrolipoyl)lysine. 2-Methylpropanoyl-CoA + Enzyme N6-(dihydrolipoyl)lysine <=> CoA + [Dihydrolipoyllysine-residue (2-methylpropanoyl)transferase] S-(2-methylpropanoyl)dihydrolipoyllysine (R02662, EC 2.3.1.168). Catalysed by 2-oxoisovalerate dehydrogenase E2 component (dihydrolipoyl transacylase): DMT42_19990, DMT42_20065.
- 2-Methylpropanoyl-CoA => 2-Methylprop-2-enoyl-CoA. 2-Methylpropanoyl-CoA + Acceptor <=> 2-Methylprop-2-enoyl-CoA + Reduced acceptor (R02661, EC 1.3.8.5, 1.3.8.7). Catalysed by acyl-CoA dehydrogenase: DMT42_07505, DMT42_29490; short-chain 2-methylacyl-CoA dehydrogenase: DMT42_14640.
- 2-Methylprop-2-enoyl-CoA => (S)-3-Hydroxyisobutyryl-CoA. 2-Methylprop-2-enoyl-CoA + H2O <=> (S)-3-Hydroxyisobutyryl-CoA (R04224, EC 4.2.1.17). Catalysed by enoyl-CoA hydratase: DMT42_27145; 3-hydroxyacyl-CoA dehydrogenase / enoyl-CoA hydratase / 3-hydroxybutyryl-CoA epimerase: DMT42_32335.
- (S)-3-Hydroxyisobutyrate <=> (S)-Methylmalonate semialdehyde. (S)-3-Hydroxyisobutyrate + NAD+ <=> (S)-Methylmalonate semialdehyde + NADH + H+ (R05066, EC 1.1.1.31). Catalysed by 3-hydroxyisobutyrate dehydrogenase: DMT42_03320, DMT42_04070.
- (S)-Methylmalonate semialdehyde => Methylmalonate. (S)-Methylmalonate semialdehyde + NAD+ + H2O <=> Methylmalonate + NADH + H+ (R03869, EC 1.2.1.3). Catalysed by aldehyde dehydrogenase (NAD+): DMT42_02990, DMT42_07615, DMT42_21690, DMT42_24460.
- Methylmalonate => (R)-Methylmalonyl-CoA. Methylmalonate + CoA + ATP <=> (R)-Methylmalonyl-CoA + AMP + Diphosphate (R03383, EC 6.2.1.-). Catalysed by malonyl-CoA/methylmalonyl-CoA synthetase: DMT42_12610.
- 3-Methylcrotonyl-CoA <=> 3-Hydroxyisovaleryl-CoA. 3-Hydroxyisovaleryl-CoA <=> 3-Methylcrotonyl-CoA + H2O (R04137, EC 4.2.1.17). Catalysed by enoyl-CoA hydratase: DMT42_27145; 3-hydroxyacyl-CoA dehydrogenase / enoyl-CoA hydratase / 3-hydroxybutyryl-CoA epimerase: DMT42_32335.
- Acetoacetate <=> Acetoacetyl-CoA. Succinyl-CoA + Acetoacetate <=> Succinate + Acetoacetyl-CoA (R00410, EC 2.8.3.5). Catalysed by 3-oxoacid CoA-transferase subunit A: DMT42_32175; 3-oxoacid CoA-transferase subunit B: DMT42_32170.
- Acetoacetate => Acetoacetyl-CoA. ATP + Acetoacetate + CoA <=> AMP + Diphosphate + Acetoacetyl-CoA (R01357, EC 6.2.1.16). Catalysed by acetoacetyl-CoA synthetase: DMT42_05890.
- L-Valine <=> 3-Methyl-2-oxobutanoic acid. L-Valine + 2-Oxoglutarate <=> 3-Methyl-2-oxobutanoic acid + L-Glutamate (R01214, EC 2.6.1.42). Catalysed by branched-chain amino acid aminotransferase: DMT42_06675, DMT42_27555.
- L-Valine <=> 3-Methyl-2-oxobutanoic acid. L-Valine + H2O + NAD+ <=> 3-Methyl-2-oxobutanoic acid + Ammonia + NADH + H+ (R01434, EC 1.4.1.23). Catalysed by valine dehydrogenase (NAD+): DMT42_18675.
- 2-Methyl-3-oxopropanoate => Propanoyl-CoA. 2-Methyl-3-oxopropanoate + CoA + NAD+ <=> Propanoyl-CoA + CO2 + NADH + H+ (R00922, EC 1.2.1.27). Catalysed by malonate-semialdehyde dehydrogenase (acetylating) / methylmalonate-semialdehyde dehydrogenase: mmsA (DMT42_14340).
- L-Isoleucine <=> (S)-3-Methyl-2-oxopentanoic acid. L-Isoleucine + 2-Oxoglutarate <=> (S)-3-Methyl-2-oxopentanoic acid + L-Glutamate (R02199, EC 2.6.1.42). Catalysed by branched-chain amino acid aminotransferase: DMT42_06675, DMT42_27555.
- L-3-Aminoisobutanoate <=> (S)-Methylmalonate semialdehyde. L-3-Aminoisobutanoate + 2-Oxoglutarate <=> (S)-Methylmalonate semialdehyde + L-Glutamate (R04188, EC 2.6.1.22). Catalysed by 4-aminobutyrate aminotransferase / (S)-3-amino-2-methylpropionate transaminase / 5-aminovalerate transaminase: gabT (DMT42_28275).

This pathway is Valine, leucine and isoleucine degradation - Streptomyces actuosus.
KEGG pathway sact00280
Class: Metabolism > Amino acid metabolism
